A KEGG organism pathway
Organism: Sediminibacterium planctonicum (Prokaryotes > Bacteria > Bacteroidota > Sediminibacterium)
Genes are placed on KEGG's reference pathway by orthology. The organism may not use every step.

## Reaction sequence 1 (genes listed for only part of it)
Step 1: L-Aspartate => 4-Phospho-L-aspartate. ATP + L-Aspartate <=> ADP + 4-Phospho-L-aspartate (R00480, EC 2.7.2.4). Catalysed by aspartate kinase: lysC (TEGAF0_02890), TEGAF0_11040; bifunctional aspartokinase / homoserine dehydrogenase 1: TEGAF0_17140.
Step 2: 4-Phospho-L-aspartate => L-Aspartate 4-semialdehyde. L-Aspartate 4-semialdehyde + Orthophosphate + NADP+ <=> 4-Phospho-L-aspartate + NADPH + H+ (R02291, EC 1.2.1.11). Catalysed by aspartate-semialdehyde dehydrogenase: asd (TEGAF0_22260).
Step 3: L-Aspartate 4-semialdehyde => (2S,4S)-4-Hydroxy-2,3,4,5-tetrahydrodipicolinate. L-Aspartate 4-semialdehyde + Pyruvate <=> (2S,4S)-4-Hydroxy-2,3,4,5-tetrahydrodipicolinate + H2O (R10147, EC 4.3.3.7). Catalysed by 4-hydroxy-tetrahydrodipicolinate synthase: dapA (TEGAF0_10350).
Step 4: (2S,4S)-4-Hydroxy-2,3,4,5-tetrahydrodipicolinate => 2,3,4,5-Tetrahydrodipicolinate. 2,3,4,5-Tetrahydrodipicolinate + NAD+ + H2O <=> (2S,4S)-4-Hydroxy-2,3,4,5-tetrahydrodipicolinate + NADH + H+ (R04198, EC 1.17.1.8). Catalysed by 4-hydroxy-tetrahydrodipicolinate reductase: dapB (TEGAF0_08950). Alternatively: 2,3,4,5-Tetrahydrodipicolinate + NADP+ + H2O <=> (2S,4S)-4-Hydroxy-2,3,4,5-tetrahydrodipicolinate + NADPH + H+ (R04199, EC 1.17.1.8). Catalysed by 4-hydroxy-tetrahydrodipicolinate reductase: dapB.
Step 5: 2,3,4,5-Tetrahydrodipicolinate => N-Succinyl-2-L-amino-6-oxoheptanedioate. Succinyl-CoA + 2,3,4,5-Tetrahydrodipicolinate + H2O <=> CoA + N-Succinyl-2-L-amino-6-oxoheptanedioate (R04365, EC 2.3.1.117). Catalysed by 2,3,4,5-tetrahydropyridine-2,6-dicarboxylate N-succinyltransferase: dapD (TEGAF0_09610).
Step 6: N-Succinyl-2-L-amino-6-oxoheptanedioate <=> N-Succinyl-LL-2,6-diaminoheptanedioate. N-Succinyl-LL-2,6-diaminoheptanedioate + 2-Oxoglutarate <=> N-Succinyl-2-L-amino-6-oxoheptanedioate + L-Glutamate (R04475, EC 2.6.1.17). Catalysed by acetylornithine/N-succinyldiaminopimelate aminotransferase: argD_1 (TEGAF0_16450).
Step 7: N-Succinyl-LL-2,6-diaminoheptanedioate => LL-2,6-Diaminoheptanedioate. Reaction R02734. No gene is listed for this step.
Step 8: LL-2,6-Diaminoheptanedioate <=> meso-2,6-Diaminoheptanedioate (R02735, EC 5.1.1.7). Catalysed by diaminopimelate epimerase: dapF (TEGAF0_03280).
Step 9: meso-2,6-Diaminoheptanedioate => L-Lysine. Reaction R00451. No gene is listed for this step.

## Further reactions
* 2,3,4,5-Tetrahydrodipicolinate <=> LL-2,6-Diaminoheptanedioate. LL-2,6-Diaminoheptanedioate + 2-Oxoglutarate <=> 2,3,4,5-Tetrahydrodipicolinate + L-Glutamate + H2O (R07613, EC 2.6.1.83). Catalysed by LL-diaminopimelate aminotransferase: aspC3 (TEGAF0_09890).
* meso-2,6-Diaminoheptanedioate => UDP-N-acetylmuramoyl-L-alanyl-gamma-D-glutamyl-meso-2,6-diaminopimelate. ATP + UDP-N-acetylmuramoyl-L-alanyl-D-glutamate + meso-2,6-Diaminoheptanedioate <=> ADP + Orthophosphate + UDP-N-acetylmuramoyl-L-alanyl-gamma-D-glutamyl-meso-2,6-diaminopimelate (R02788, EC 6.3.2.13). Catalysed by UDP-N-acetylmuramoyl-L-alanyl-D-glutamate--2,6-diaminopimelate ligase: murE (TEGAF0_26330).
* UDP-N-acetylmuramoyl-L-alanyl-gamma-D-glutamyl-meso-2,6-diaminopimelate => UDP-N-acetylmuramoyl-L-alanyl-D-glutamyl-6-carboxy-L-lysyl-D-alanyl-D-alanine. ATP + UDP-N-acetylmuramoyl-L-alanyl-gamma-D-glutamyl-meso-2,6-diaminopimelate + D-Alanyl-D-alanine <=> ADP + Orthophosphate + UDP-N-acetylmuramoyl-L-alanyl-D-glutamyl-6-carboxy-L-lysyl-D-alanyl-D-alanine (R04617, EC 6.3.2.10). Catalysed by Alr-MurF fusion protein: TEGAF0_24670; UDP-N-acetylmuramoyl-tripeptide--D-alanyl-D-alanine ligase: murF (TEGAF0_25310).
* L-Homoserine <=> L-Aspartate 4-semialdehyde. L-Homoserine + NAD+ <=> L-Aspartate 4-semialdehyde + NADH + H+ (R01773, EC 1.1.1.3). Catalysed by bifunctional aspartokinase / homoserine dehydrogenase 1: TEGAF0_17140.
* L-Homoserine <=> L-Aspartate 4-semialdehyde. L-Homoserine + NADP+ <=> L-Aspartate 4-semialdehyde + NADPH + H+ (R01775, EC 1.1.1.3). Catalysed by bifunctional aspartokinase / homoserine dehydrogenase 1: TEGAF0_17140.

Name of this pathway: Lysine biosynthesis - Sediminibacterium planctonicum
KEGG pathway sedt00300
Class: Metabolism > Amino acid metabolism
